# Taurine and hypotaurine metabolism - Globicatella sanguinis
KEGG pathway gsg00430
Organism: Globicatella sanguinis (Prokaryotes > Bacteria > Bacilli > Globicatella)
The steps and any description are KEGG's general ones. This genome's genes are matched to them by orthology.
Only part of this genome's gene assignments is listed here.
Class: Metabolism > Metabolism of other amino acids

## Reactions
  Acetyl-CoA <=> Acetyl phosphate. Acetyl-CoA + Orthophosphate <=> CoA + Acetyl phosphate (R00230, EC 2.3.1.8). Catalysed by phosphate acetyltransferase: pta (CYJ72_004625).
  L-Alanine <=> Pyruvate. L-Alanine + NAD+ + H2O <=> Pyruvate + Ammonia + NADH + H+ (R00396, EC 1.4.1.1). Catalysed by alanine dehydrogenase: ald (CYJ72_009935), ald (CYJ72_010790).

## Modules complete in this genome
  Phosphate acetyltransferase-acetate kinase pathway, acetyl-CoA => acetate (M00579)
